Pathway: Breast cancer - Apodemus sylvaticus (European woodmouse)
KEGG pathway asyl05224
Organism: Apodemus sylvaticus (European woodmouse) (Eukaryotes > Animals > Mammals > Rodents)
Projected from a reference pathway through KEGG orthologs, so not all of it need apply to this organism.
Class: Human Diseases > Cancer: specific types

Interactions and regulation (reference wiring, genes placed by orthology)
Key: -> activation, -| inhibition, => induced expression, =| repressed expression, --- binding, -+- dissociation, ..> indirect effect, -/- lost interaction, ... state change.
Estradiol-17beta --- the complex of Ncoa1/Ncoa3 + Fos/Jun/Sp1 + Esr1/Esr2
Esr1/Esr2 => Ccnd1; Myc
Estradiol-17beta --- Esr1/Esr2
Progesterone --- Pgr
Estradiol-17beta --- the complex of Ncoa1/Ncoa3 + Esr1/Esr2
Progesterone --- the complex of Pgr + Ncoa1/Ncoa3
Fgf1 group (Fgf1, Fgf2, Fgf10, Fgf20, Fgf22, Fgf16, Fgf8, Fgf6, Fgf7, Fgf17, Fgf9, Fgf3, Fgf4, Fgf18, Fgf5, Fgf19, Fgf21, Fgf23) -> Fgfr1
Fgfr1 -> Shc1 group (Shc1, Shc2, Shc3, Shc4); Pik3cd group (Pik3cd, Pik3ca, Pik3cb, Pik3r1, Pik3r2, Pik3r3)
Shc1 group -> Grb2
Grb2 -> Sos2/Sos1
Sos2/Sos1 -> Hras group (Hras, Kras, Nras, 127681645 [NRAS])
Hras group -> Araf group (Araf, Braf, Raf1, 127682052 [BRAF])
Araf group -> Map2k1/Map2k2 (phosphorylation)
Map2k1/Map2k2 -> Mapk1/Mapk3 (phosphorylation)
Pik3cd group -> Phosphatidylinositol-3,4,5-trisphosphate
Phosphatidylinositol-3,4,5-trisphosphate -> Akt2/Akt1/Akt3
Akt2/Akt1/Akt3 -> Mtor (indirect effect)
Mtor -> Rps6kb2/Rps6kb1
Erbb2 -> Shc1 group; Pik3cd group
Pten -| Phosphatidylinositol-3,4,5-trisphosphate (dephosphorylation)
Pgr => Wnt1/Wnt4; Tnfsf11
Igf1 -> Igf1r
Igf1r -> Shc1 group; Pik3cd group
Egf -> Egfr
Egfr -> Shc1 group; Pik3cd group
Tp53 -/- Cdkn1a; Gadd45g/Gadd45b/Gadd45a; Bax; Bak1; Ddb2; Polk
the complex of Cdk4/Cdk6 + Ccnd1 phosphorylates Rb1
Rb1 -+- E2f1/E2f2/E2f3
Jag1/Jag2 -> Notch1 group (Notch1, Notch2, Notch3, Notch4)
Notch1 group => Erbb2; Hes1/Hes5; Hey2/Heyl/Hey1; Flt4
Hes1/Hes5 => Ccnd1; Cdkn1a; Myc; Nfkb2; Erbb2
Hey2/Heyl/Hey1 => Ccnd1; Cdkn1a; Myc; Nfkb2; Erbb2
Kit -> Shc1 group; Pik3cd group
Dll1/Dll3/Dll4 -> Notch1 group
Wnt2 group (Wnt2, Wnt2b, Wnt4, Wnt5b, Wnt5a, Wnt6, Wnt7b, Wnt7a, Wnt9a, Wnt9b, Wnt10b, Wnt10a, Wnt11, Wnt16, Wnt1) -> the complex of Lrp6/Lrp5 + Fzd1 group (Fzd1, Fzd7, Fzd2, Fzd3, Fzd4, Fzd8, Fzd5, Fzd6, Fzd9, Fzd10)
Fzd1 group -> Dvl3/Dvl1/Dvl2
Dvl3/Dvl1/Dvl2 -| Gsk3b
Gsk3b -| Ctnnb1 (phosphorylation)
Gsk3b --- Axin1/Axin2
Axin1/Axin2 --- Apc/Apc2
Ctnnb1 --- Csnk1a1
Ctnnb1 -> Tcf7 group (Tcf7, Tcf7l1, Tcf7l2, Lef1)
Tcf7 group => Myc; Ccnd1
Frat2 --- Dvl3/Dvl1/Dvl2

Genes
Wnt2 (127678379): wingless-type MMTV integration site family, member 2 [K00182]
Wnt2b (127682857): wingless-type MMTV integration site family, member 2 [K00182]
Wnt4 (127681498): wingless-type MMTV integration site family, member 4 [K00408]
Wnt5b (127679116): wingless-type MMTV integration site family, member 5 [K00444]
Wnt5a (127690552): wingless-type MMTV integration site family, member 5 [K00444]
Wnt6 (127692834): wingless-type MMTV integration site family, member 6 [K00445]
Wnt7b (127667748): wingless-type MMTV integration site family, member 7 [K00572]
Wnt7a (127678955): wingless-type MMTV integration site family, member 7 [K00572]
Pik3cd (127681686): phosphatidylinositol-4,5-bisphosphate 3-kinase catalytic subunit alpha/beta/delta [K00922; EC 2.7.1.153]
Pik3ca (127683433): phosphatidylinositol-4,5-bisphosphate 3-kinase catalytic subunit alpha/beta/delta [K00922; EC 2.7.1.153]
Pik3cb (127689538): phosphatidylinositol-4,5-bisphosphate 3-kinase catalytic subunit alpha/beta/delta [K00922; EC 2.7.1.153]
Wnt9a (127693361): wingless-type MMTV integration site family, member 9 [K01064]
Wnt9b (127693613): wingless-type MMTV integration site family, member 9 [K01064]
Pten (127676691): phosphatidylinositol-3,4,5-trisphosphate 3-phosphatase and dual-specificity protein phosphatase PTEN [K01110; EC 3.1.3.16, 3.1.3.48, 3.1.3.67]
Wnt10b (127667265): wingless-type MMTV integration site family, member 10 [K01357]
Wnt10a (127692390): wingless-type MMTV integration site family, member 10 [K01357]
Wnt11 (127665697): wingless-type MMTV integration site family, member 11 [K01384]
Wnt16 (127677351): wingless-type MMTV integration site family, member 16 [K01558]
Apc (127664007): (RefSeq) adenomatous polyposis coli protein isoform X1 [K02085]
Apc2 (127671274): (RefSeq) adenomatous polyposis coli protein 2 [K02085]
Cdk4 (127670852): cyclin-dependent kinase 4 [K02089; EC 2.7.11.22]
Cdk6 (127678327): cyclin-dependent kinase 6 [K02091; EC 2.7.11.22]
Ctnnb1 (127688379): catenin beta 1 [K02105]
Axin1 (127693735): axin 1 [K02157]
Bax (127669235): apoptosis regulator BAX [K02159]
Fzd2 (127694718): (RefSeq) frizzled-2 [K02235]
Fzd3 (127691396): (RefSeq) frizzled-3 [K02329]
Dvl3 (127665745): segment polarity protein dishevelled [K02353]
Dvl1 (127681778): segment polarity protein dishevelled [K02353]
Dvl2 (127693302): segment polarity protein dishevelled [K02353]
Fzd4 (127666294): (RefSeq) frizzled-4 [K02354]
Fzd8 (127664864): (RefSeq) frizzled-8 [K02375]
Fzd5 (127692564): (RefSeq) frizzled-5 [K02375]
Fzd6 (127668010): (RefSeq) frizzled-6 [K02376]
Fzd1 (127678313): (RefSeq) frizzled-1 [K02432]
Fzd7 (127692563): (RefSeq) frizzled-7 [K02432]
Notch1 (127685094): Notch 1 [K02599]
Tcf7 (127695303): transcription factor 7 [K02620]
Pik3r1 (127667050): phosphoinositide-3-kinase regulatory subunit alpha/beta/delta [K02649]
Pik3r2 (127668454): phosphoinositide-3-kinase regulatory subunit alpha/beta/delta [K02649]
Pik3r3 (127681120): phosphoinositide-3-kinase regulatory subunit alpha/beta/delta [K02649]
Hras (127694304): (RefSeq) GTPase HRas isoform X1 [K02833]
Fzd9 (127672627): (RefSeq) frizzled-9 [K02842]
Fzd10 (127673258): (RefSeq) frizzled-10 [K02842]
Lrp6 (127679324): low density lipoprotein receptor-related protein 5/6 [K03068]
Lrp5 (127693357): low density lipoprotein receptor-related protein 5/6 [K03068]
Gsk3b (127666198): (RefSeq) glycogen synthase kinase-3 beta isoform X1 [K03083; EC 2.7.11.26]
Frat2 (127687371): frequently rearranged in advanced T-cell lymphomas 2 [K03096]
Sos2 (127687277): son of sevenless [K03099]
Sos1 (127687639): son of sevenless [K03099]
Wnt1 (127667270): wingless-type MMTV integration site family, member 1 [K03209]
Polk (127667048): DNA polymerase kappa [K03511; EC 2.7.7.7]
Egf (127682699): epidermal growth factor [K04357]
Fgf10 (127666841): fibroblast growth factor [K04358]
Fgf20 (127668829): fibroblast growth factor [K04358]
Fgf22 (127670874): fibroblast growth factor [K04358]
Fgf16 (127675302): fibroblast growth factor [K04358]
Fgf8 (127676395): fibroblast growth factor [K04358]
Fgf6 (127677673): fibroblast growth factor [K04358]
Fgf7 (127685849): fibroblast growth factor [K04358]
Fgf17 (127690924): fibroblast growth factor [K04358]
Fgf9 (127690937): fibroblast growth factor [K04358]
Fgf3 (127693483): fibroblast growth factor [K04358]
Fgf4 (127693512): fibroblast growth factor [K04358]
Fgf18 (127695156): fibroblast growth factor [K04358]
Fgf5 (127696574): fibroblast growth factor [K04358]
Egfr (127696026): (RefSeq) epidermal growth factor receptor [K04361; EC 2.7.10.1]
Fgfr1 (127668903): fibroblast growth factor receptor 1 [K04362; EC 2.7.10.1]
Grb2 (127695574): growth factor receptor-bound protein 2 [K04364]
Braf (127678509): B-Raf proto-oncogene serine/threonine-protein kinase [K04365; EC 2.7.11.1]
127682052: B-Raf proto-oncogene serine/threonine-protein kinase [K04365; EC 2.7.11.1]
Raf1 (127679072): RAF proto-oncogene serine/threonine-protein kinase [K04366; EC 2.7.11.1]
Map2k1 (127688925): mitogen-activated protein kinase kinase 1 [K04368; EC 2.7.12.2]
Map2k2 (127670680): mitogen-activated protein kinase kinase 2 [K04369; EC 2.7.12.2]
Mapk1 (127665757): (RefSeq) mitogen-activated protein kinase 1 [K04371; EC 2.7.11.24]
Mapk3 (127696363): (RefSeq) mitogen-activated protein kinase 3 [K04371; EC 2.7.11.24]
Myc (127667821): Myc proto-oncogene protein [K04377]
Fos (127687102): proto-oncogene protein c-fos [K04379]
Axin2 (127694655): (RefSeq) axin-2 [K04385]
Gadd45g (127664637): (RefSeq) growth arrest and DNA damage-inducible protein GADD45 gamma [K04402]
Gadd45b (127670834): (RefSeq) growth arrest and DNA damage-inducible protein GADD45 beta [K04402]
Gadd45a (127678710): (RefSeq) growth arrest and DNA damage-inducible protein GADD45 alpha [K04402]
Jun (127680955): transcription factor AP-1 [K04448]
Tp53 (127694234): (RefSeq) cellular tumor antigen p53 isoform X1 [K04451]
Akt2 (127672764): RAC serine/threonine-protein kinase [K04456; EC 2.7.11.1]
Akt1 (127686902): RAC serine/threonine-protein kinase [K04456; EC 2.7.11.1]
Akt3 (127697194): RAC serine/threonine-protein kinase [K04456; EC 2.7.11.1]
Nfkb2 (127686523): nuclear factor of kappa light polypeptide gene enhancer in B-cells 2 [K04469]
Tcf7l1 (127678793): transcription factor 7-like 1 [K04490]
Tcf7l2 (127685650): transcription factor 7-like 2 [K04491]
Lef1 (127682687): lymphoid enhancer-binding factor 1 [K04492]
Ccnd1 (127693475): G1/S-specific cyclin-D1 [K04503]
Sp1 (127667326): transcription factor Sp1 [K04684]
Rps6kb2 (127692973): ribosomal protein S6 kinase beta [K04688; EC 2.7.11.1]
Rps6kb1 (127694680): ribosomal protein S6 kinase beta [K04688; EC 2.7.11.1]
Erbb2 (127694575): (RefSeq) receptor tyrosine-protein kinase erbB-2 [K05083; EC 2.7.10.1]
Igf1r (127667679): insulin-like growth factor 1 receptor [K05087; EC 2.7.10.1]
Kit (127696112): proto-oncogene tyrosine-protein kinase Kit [K05091; EC 2.7.10.1]
Flt4 (127693901): FMS-like tyrosine kinase 4 [K05097; EC 2.7.10.1]
Igf1 (127670511): insulin-like growth factor 1 [K05459]
Tnfsf11 (127690918): tumor necrosis factor ligand superfamily member 11 [K05473]
Dll1 (127673823): delta [K06051]
Dll3 (127682961): delta [K06051]
Dll4 (127685756): delta [K06051]
Jag1 (127685974): jagged-1 [K06052]
Hes1 (127665729): hairy and enhancer of split 1 [K06054]
Hes5 (127681755): hairy and enhancer of split 5 [K06055]
Shc1 (127683097): SHC-transforming protein 1 [K06279]
Rb1 (127691307): retinoblastoma-associated protein [K06618]
E2f3 (127664494): transcription factor E2F3 [K06620]
Cdkn1a (127669855): cyclin-dependent kinase inhibitor 1A [K06625]
Mtor (127681663): serine/threonine-protein kinase mTOR [K07203; EC 2.7.11.1]
Kras (127679399): (RefSeq) GTPase KRas isoform X1 [K07827]
127681645: LOW QUALITY PROTEIN: GTPase NRas-like [K07828]
Nras (127682882): (RefSeq) GTPase NRas [K07828]
Esr1 (127673939): estrogen receptor alpha [K08550]
Esr2 (127687227): estrogen receptor beta [K08551]
Pgr (127690193): progesterone receptor [K08556]
Brca2 (127673126): (RefSeq) breast cancer type 2 susceptibility protein isoform X1 [K08775]
Araf (127674830): A-Raf proto-oncogene serine/threonine-protein kinase [K08845; EC 2.7.11.1]
Csnk1a1 (127698109): casein kinase 1, alpha [K08957; EC 2.7.11.1]
Hey2 (127674038): hairy and enhancer of split related with YRPW motif [K09091]
Heyl (127681232): hairy and enhancer of split related with YRPW motif [K09091]
Hey1 (127682433): hairy and enhancer of split related with YRPW motif [K09091]
Ncoa1 (127687494): (RefSeq) nuclear receptor coactivator 1 isoform X1 [K09101; EC 2.3.1.48]
E2f2 (127681484): transcription factor E2F2 [K09389]
Ddb2 (127685611): DNA damage-binding protein 2 [K10140]
Brca1 (127693654): (RefSeq) breast cancer type 1 susceptibility protein isoform X1 [K10605; EC 2.3.2.27]
Ncoa3 (127686266): (RefSeq) LOW QUALITY PROTEIN: nuclear receptor coactivator 3 [K11256; EC 2.3.1.48]
Bak1 (127669491): Bcl-2 homologous antagonist/killer [K14021]
Shc2 (127671027): SHC-transforming protein 2 [K17447]
Shc3 (127664792): SHC-transforming protein 3 [K17448]
Shc4 (127685843): SHC-transforming protein 4 [K17449]
E2f1 (127686109): transcription factor E2F1 [K17454]
Fgf1 (127663940): fibroblast growth factor 1 [K18496]
Fgf2 (127683399): fibroblast growth factor 2 [K18497]
Notch2 (127682912): Notch 2 [K20994]
Notch3 (127671356): Notch 3 [K20995]
Notch4 (127670067): Notch 4 [K20996]
Jag2 (127686892): jagged-2 [K21635]
Fgf23 (127677675): fibroblast growth factor 23 [K22428]
Fgf21 (127682358): fibroblast growth factor 21 [K22429]
Fgf19 (127693504): fibroblast growth factor 19 [K22603]
